A6JDX4
Organism: Rattus norvegicus (translated from human by orthology)
Evidence: text mining, prediction, high-throughput screens or automatic expansion of pathway diagrams; not curated as such by hand
Identifier: A6JDX4

Text-mined or predicted regulation:
1. A6JDX4 induces transcription of A6JDX4 [ExTRI; PMID 20463215]
2. Neurog1 (Neurogenin-1) represses transcription of A6JDX4 [GEREDB; PMID 19578021]
3. Prdm1 induces transcription of A6JDX4 [ExTRI; PMID 20463215]
4. Transcription factors without a cited paper, each regulates transcription of A6JDX4: A0A8I5ZMQ8, Egr1, Ets1, Foxa1, Tfap2c [PAZAR, DoRothEA confidence D]; Pax6 [ReMap, DoRothEA confidence D]; Suz12 [ENCODE-proximal]